# Vesicle trafficking > post-Golgi trafficking > vesicle tethering > TRAPP-III-complex-specific components > component TRAPPC8/TRS85

Organism: Brachypodium distachyon
Source: MapMan bin assignment (PLAZA 5.0)

Genes assigned to this bin (1):
- LOC100826281 (trafficking protein particle complex subunit 8)

Identifier: 22.3.4.7.1
Parent bin: Vesicle trafficking > post-Golgi trafficking > vesicle tethering > TRAPP-III-complex-specific components
